2598458.3 (emmamglass/ProbioticsAndWomensHealth): Biosynthesis of 12-, 14- and 16-membered macrolides
Organism: Cohnella cholangitidis
18 reactions and 3 genes.
The model file names no subsystems; reactions are grouped by the subsystem or pathway that their identifiers have in BiGG, VMH, KEGG or MetaCyc, so a group may be only a fragment of its pathway.
Gene identifiers with a prefix, such as sma:SAVERM_945, appear to be sequence matches in KEGG and can belong to other species.

1. R06449
   5-O-beta-D-Mycaminosyltylactone + 3 NADPH + 3 O2 + 3 H+ => 5-O-beta-D-Mycaminosyltylonolide + 4 H2O + 3 NADP  (cytosol)
   Genes: ag:AAA21341

2. S-Adenosyl-L-methionine:demethylmacrocin 2'''-O-methyltransferase, EC 2.1.1.102
   Demethylmacrocin + S-Adenosyl-L-methionine <=> Macrocin + S-Adenosyl-homocysteine + H+  (cytosol)
   Genes: ag:AAD12164

3. rxn04359, EC 2.4.1.-
   dTDP-L-oleandrose + Avermectin A1b aglycone <=> Avermectin A1b monosaccharide + dTDP  (cytosol)
   Genes: sma:SAVERM_945

4. rxn04360, EC 2.4.1.-
   dTDP-L-oleandrose + Avermectin A1b monosaccharide <=> Avermectin A1b + dTDP  (cytosol)
   Genes: sma:SAVERM_945

5. rxn04357, EC 2.4.1.-
   Avermectin B1b aglycone + dTDP-L-oleandrose <=> Avermectin B1b monosaccharide + dTDP  (cytosol)
   Genes: sma:SAVERM_945

6. rxn04351, EC 2.4.1.-
   Avermectin A1a aglycone + dTDP-L-oleandrose <=> Avermectin A1a monosaccharide + dTDP  (cytosol)
   Genes: sma:SAVERM_945

7. rxn04347, EC 2.4.1.-
   Avermectin A2a aglycone + dTDP-L-oleandrose <=> Avermectin A2a monosaccharide + dTDP  (cytosol)
   Genes: sma:SAVERM_945

8. rxn04350, EC 2.4.1.-
   Avermectin B1a monosaccharide + dTDP-L-oleandrose <=> Avermectin B1a + dTDP  (cytosol)
   Genes: sma:SAVERM_945

9. rxn04346, EC 2.4.1.-
   Avermectin B2a monosaccharide + dTDP-L-oleandrose <=> Avermectin B2a + dTDP  (cytosol)
   Genes: sma:SAVERM_945

10. rxn04352, EC 2.4.1.-
   dTDP-L-oleandrose + Avermectin A1a monosaccharide <=> Avermectin A1a + dTDP  (cytosol)
   Genes: sma:SAVERM_945

11. rxn04354, EC 2.4.1.-
   Avermectin B2b monosaccharide + dTDP-L-oleandrose <=> Avermectin B2b + dTDP  (cytosol)
   Genes: sma:SAVERM_945

12. rxn04356, EC 2.4.1.-
   Avermectin A2b monosaccharide + dTDP-L-oleandrose <=> Avermectin A2b + dTDP  (cytosol)
   Genes: sma:SAVERM_945

13. rxn04349, EC 2.4.1.-
   Avermectin B1a aglycone + dTDP-L-oleandrose <=> Avermectin B1a monosaccharide + dTDP  (cytosol)
   Genes: sma:SAVERM_945

14. rxn04345, EC 2.4.1.-
   Avermectin B2a aglycone + dTDP-L-oleandrose <=> Avermectin B2a monosaccharide + dTDP  (cytosol)
   Genes: sma:SAVERM_945

15. rxn04358, EC 2.4.1.-
   dTDP-L-oleandrose + Avermectin B1b monosaccharide <=> Avermectin B1b + dTDP  (cytosol)
   Genes: sma:SAVERM_945

16. rxn04355, EC 2.4.1.-
   Avermectin A2b aglycone + dTDP-L-oleandrose <=> Avermectin A2b monosaccharide + dTDP  (cytosol)
   Genes: sma:SAVERM_945

17. rxn04348, EC 2.4.1.-
   dTDP-L-oleandrose + Avermectin A2a monosaccharide <=> Avermectin A2a + dTDP  (cytosol)
   Genes: sma:SAVERM_945

18. rxn04353, EC 2.4.1.-
   Avermectin B2b aglycone + dTDP-L-oleandrose <=> Avermectin B2b monosaccharide + dTDP  (cytosol)
   Genes: sma:SAVERM_945